One subsystem of EMBL GEMs Meiothermus rufus DSM 22234, a genome-scale metabolic model of Meiothermus rufus DSM 22234: 3 reactions and 2 genes.
The model file names no subsystems; reactions are grouped by the subsystem or pathway that their identifiers have in BiGG, VMH, KEGG or MetaCyc, so a group may be only a fragment of its pathway.

1. FMN reductase  NADPH dependent
   FMN + H+ + NADPH -> NADP+ + Flavin mononucleotide reduced  (cytosol)
   Genes: WP_027881324.1

2. Menauinol oxidase  72 protons
   4 H+ [cytosol] + 0.5 O2 [cytosol] + Menaquinol 7 [cytosol] -> H2O [cytosol] + 4 H+ [extracellular space] + Menaquinone 7 [cytosol]

3. NADH dehydrogenase  Menaquinone 7  no proton
   H+ + NADH + Menaquinone 7 -> NAD+ + Menaquinol 7  (cytosol)
   Genes: WP_027882530.1

Subsystem: Membrane bioenergetics